Organism: Jiangella asiatica. Proteins placed by automatic annotation (unreviewed entries).

Sub-pathway: ppGpp from GTP
Step 1 of 2: GTP diphosphokinase (EC 2.7.6.5). Genes: E1269_16790 (A0A4R5DE58)
  GTP + ATP = guanosine 3'-diphosphate 5'-triphosphate + AMP [RHEA:22088]

Pathway: ppGpp biosynthesis (purine metabolism) in Jiangella asiatica.
